Organism: Rattus norvegicus (translated from human by orthology)
Evidence: text mining, prediction, high-throughput screens or automatic expansion of pathway diagrams; not curated as such by hand

Text-mined or predicted regulation:
- Transcription factors without a cited paper, each regulates transcription of [this gene product]: A0A8I5ZMQ8, Egr1, Foxa1 [PAZAR, DoRothEA confidence D]

Target: Cfap47
Identifier: A0A8I6AEH9